A KEGG organism pathway
Organism: Marinicellulosiphila megalodicopiae (Prokaryotes > Bacteria > other Gammaproteobacteria > Marinicellulosiphila)
The steps and any description are KEGG's general ones. This genome's genes are matched to them by orthology.
Only part of this genome's gene assignments is listed here.

Reactions:
* L-Tyrosine <=> 3-(4-Hydroxyphenyl)pyruvate. L-Tyrosine + 2-Oxoglutarate <=> 3-(4-Hydroxyphenyl)pyruvate + L-Glutamate (R00734, EC 2.6.1.9). Catalysed by histidinol-phosphate aminotransferase: TYM08_P2961.

Name of this pathway: Tyrosine metabolism - Marinicellulosiphila megalodicopiae
KEGG pathway mmeg00350
Class: Metabolism > Amino acid metabolism
